A KEGG organism pathway
Organism: Condylostylus longicornis (Eukaryotes > Animals > Insects > Diptera)
The steps and any description are KEGG's general ones. This genome's genes are matched to them by orthology.

[Interactions and regulation (reference wiring, genes placed by orthology)]
129609018 [GNBP3]/129609019 [GNBP3] activates 129608177 [MODSP].
129608177 [MODSP] activates 129619076 [GRASS].
129619076 [GRASS] activates 129609446 [SPIRIT] group (129609446 [SPIRIT], 129611734 [SPIRIT], 129611950 [SPIRIT], 129612060 [SPIRIT], 129612065 [SPIRIT]).
129618764 [PGRP]/129618787 [PGRP]/129611537 [PGRP] activates 129608177 [MODSP].
129618764 [PGRP]/129618787 [PGRP]/129611537 [PGRP] binds 129608651 [GNBP1] group (129608651 [GNBP1], 129610574 [GNBP1], 129605906 [GNBP1], 129605908 [GNBP1]).
129608651 [GNBP1] group activates 129608177 [MODSP].
129618821 [SPZ] activates Tl group (Tl, Tollo, Toll-7, Toll-6).
Tl group activates Myd88.
pll activates cact by phosphorylation.
cact binds dl.
slmb activates cact by ubiquitination.
dl activates 129605662 [DEF] group (129605662 [DEF], 129605663 [DEF], 129605664 [DEF], 129611693 [DEF], 129611719 [DEF]) and 129607868 [CEC] group (129607868 [CEC], 129607876 [CEC], 129610654 [CEC], 129610749 [CEC], 129610844 [CEC], 129610905 [CEC], 129611036 [CEC], 129611097 [CEC], 129611376 [CEC]).
Duox activates Hydrogen peroxide.
129608953 [PGRP-LD] activates 129614255 [PGRP-LC].
Mekk1 activates lic by phosphorylation.
lic activates 129611670 [P38] by phosphorylation.
129618945 [PGRP-LE] binds 129614255 [PGRP-LC].
129614255 [PGRP-LC] inhibits 129614255 [PGRP-LC].
eff/129617717 [UBE2D] binds Uev1A/129617417 [UBE2V] and Diap2.
Uev1A/129617417 [UBE2V] binds 129612092 [UBE2N]/129613738 [UBE2N].
Diap2 binds 129612092 [UBE2N]/129613738 [UBE2N].
Diap2 binds 129607797 [CASP8] (ubiquitination).
129607797 [CASP8] binds 129611974 [FADD].
Tak1 activates key by phosphorylation.
key binds IKKbeta.
IKKbeta activates 129612982 [NFKB1] by phosphorylation.
casp inhibits 129612982 [NFKB1].
129612982 [NFKB1] activates PGRP-LB/129607890 [PGRP-LB], 129614255 [PGRP-LC], 129613687 [DPT] group (129613687 [DPT], 129613693 [DPT], 129613695 [DPT], 129613696 [DPT], 129613698 [DPT]) and 129607868 [CEC] group.

[Genes]
129609018: gram-negative bacteria-binding protein 3-like [K20692]
129609019: beta-1,3-glucan-binding protein 1-like [K20692]
129608651: beta-1,3-glucan-binding protein 2-like [K20697]
129610574: gram-negative bacteria-binding protein 1-like [K20697]
129605906: beta-1,3-glucan-binding protein-like [K20697]
129605908: gram-negative bacteria-binding protein 1-like isoform X1 [K20697]
129618764: peptidoglycan-recognition protein SA-like [K01446]
129618787: peptidoglycan recognition protein-like [K01446]
129611537: peptidoglycan-recognition protein LF-like [K01446]
129608177: modular serine protease-like [K20674; EC 3.4.21.-]
129619076: serine protease grass-like [K20673; EC 3.4.21.-]
129609446: venom protease-like [K20675]
129611734: trypsin-like [K20675]
129611950: trypsin-like [K20675]
129612060: serine protease snake-like [K20675]
129612065: serine protease snake-like [K20675]
129618821: protein spaetzle-like [K20694]
Tl (129614373): protein toll [K18809]
Tollo (129613452): toll-like receptor Tollo [K18809]
Toll-7 (129606458): toll-like receptor 7 [K18809]
Toll-6 (129609110): toll-like receptor 6 [K18809]
Myd88 (129607441): myeloid differentiation primary response protein MyD88 [K04729]
pll (129605901): serine/threonine-protein kinase pelle isoform X1 [K04730; EC 2.7.11.1]
cact (129609922): NF-kappa-B inhibitor cactus [K04734]
dl (129615469): embryonic polarity protein dorsal isoform X1 [K09254]
slmb (129607874): F-box/WD repeat-containing protein 11 [K03362]
129605662: U-Asilidin(12)-Dg3b-like [K20668]
129605663: U-Asilidin(12)-Dg3b-like [K20668]
129605664: U-Asilidin(12)-Dg3b-like [K20668]
129611693: U-Asilidin(12)-Dg3b-like [K20668]
129611719: U-Asilidin(12)-Dg3b-like [K20668]
129607868: cecropin-C-like [K20696]
129607876: sarcotoxin-1B-like [K20696]
129610654: sarcotoxin-1B-like [K20696]
129610749: cecropin-like peptide 1 [K20696]
129610844: sarcotoxin-1B-like [K20696]
129610905: sarcotoxin-1B-like [K20696]
129611036: sarcotoxin-1B-like [K20696]
129611097: sarcotoxin-1B-like [K20696]
129611376: sarcotoxin-1B-like [K20696]
129607890: peptidoglycan-recognition protein LB-like [K24076; EC 3.5.1.28]
PGRP-LB (129608091): peptidoglycan-recognition protein LB [K24076; EC 3.5.1.28]
129608953: peptidoglycan-recognition protein LD [K24093]
129618945: peptidoglycan-recognition protein LE-like [K24074]
129614255: peptidoglycan-recognition protein LF-like [K24075, K24077]
eff (129609614): ubiquitin-conjugating enzyme E2-17 kDa [K06689; EC 2.3.2.23]
129617717: uncharacterized protein LOC129617717 [K06689; EC 2.3.2.23]
Diap2 (129606222): death-associated inhibitor of apoptosis 2 [K16060]
Uev1A (129614776): ubiquitin-conjugating enzyme E2 variant 2 [K10704]
129617417: uncharacterized protein LOC129617417 [K10704]
129612092: ubiquitin-conjugating enzyme E2 N-like [K10580; EC 2.3.2.23]
129613738: ubiquitin-conjugating enzyme E2 N [K10580; EC 2.3.2.23]
129611974: fas-associated death domain protein-like isoform X1 [K02373]
129607797: caspase-8 isoform X1 [K04398; EC 3.4.22.61]
Tak1 (129618671): mitogen-activated protein kinase kinase kinase 7 [K04427; EC 2.7.11.25]
Mekk1 (129610050): mitogen-activated protein kinase kinase kinase 4 isoform X1 [K04428; EC 2.7.11.25]
lic (129613171): dual specificity mitogen-activated protein kinase kinase 6 [K04432; EC 2.7.12.2]
129611670: mitogen-activated protein kinase p38b-like isoform X1 [K04441; EC 2.7.11.24]
Duox (129609482): dual oxidase [K13411; EC 1.6.3.1, 1.11.1.-]
bsk (129615859): stress-activated protein kinase JNK isoform X1 [K04440; EC 2.7.11.24]
Jra (129607372): transcription factor Jra [K04448]
kay (129611650): transcription factor kayak isoform X1 [K09031]
key (129611033): NF-kappa-B essential modulator [K20700]
IKKbeta (129610885): inhibitor of nuclear factor kappa-B kinase subunit beta isoform X1 [K07209; EC 2.7.11.10]
129606927: ankyrin-3-like isoform X1 [K09255]
129613778: ankyrin-3 isoform X1 [K09255]
129612982: nuclear factor NF-kappa-B p110 subunit-like isoform X1 [K02580]
casp (129614623): FAS-associated factor 1 [K20703]
129613687: diptericin-D-like [K20669]
129613693: diptericin-D-like [K20669]
129613695: diptericin-D-like [K20669]
129613696: diptericin-D-like [K20669]
129613698: diptericin-D-like [K20669]

Name of this pathway: Toll and Imd signaling pathway - Condylostylus longicornis
KEGG pathway clon04624
Class: Organismal Systems > Immune system

Insects, such as Drosophila, have evolved complex mechanisms to combat microbial infection. TOLL and IMD pathways are responsible for the immune response that functions through the production of antimicrobial peptides (AMPs). The TOLL pathway mainly detects fungi, Gram-positive bacteria and virulence factors (proteases et al.). Activation of the TOLL pathway results in degradation of Cactus and localization of Dorsal and Dif to the nucleus. On the other hand, the IMD pathway responses to Gram-negative bacteria and leads to the activation of Relish. Dorsal, Dif and Relish induce the transcriptional up-regulation of AMPs in the nucleus.
